Sulfur metabolism in Pseudomonas fluorescens UK4
Subsystem of AGORA2 Pseudomonas fluorescens UK4, a genome-scale metabolic model of Pseudomonas fluorescens UK4, version 2.01. It holds 7 reactions and 14 genes.
Reactions are grouped by the subsystem they have in other AGORA2 strains.

1. Sulfate adenyltransferase (SADT2), EC 2.7.7.4
   ATP + GTP + Water + sulfate -> 5-adenylyl sulfate(2-) + GDP + hydrogenphosphate + Diphosphate  (cytoplasm)
   Genes: Pseudomonas_fluorescens_UK4__.RAST.CDS.4572 and Pseudomonas_fluorescens_UK4__.RAST.CDS.4571

2. sulfite reductase (NADPH2) (SULR), EC 1.8.2.2
   3 Water + Hydrogen sulfide + 3 Nicotinamide adenine dinucleotide phosphate <-> 5 proton + 3 Nicotinamide adenine dinucleotide phosphate - reduced + Sulfite  (cytoplasm)
   Genes: (Pseudomonas_fluorescens_UK4__.RAST.CDS.494 or Pseudomonas_fluorescens_UK4__.RAST.CDS.870) and unknown gene

3. Thiosulfate Sulfurtransferase (THSFST), EC 2.8.1.1
   hydrogen cyanide + thiosulfate(2-) <-> proton + Sulfite + thiocyanate  (cytoplasm)
   Genes: Pseudomonas_fluorescens_UK4__.RAST.CDS.2949

4. Taurine dioxygenase (TAUDO), EC 1.14.11.17
   2-Oxoglutarate + O2 + Taurine -> Aminoacetaldehyde + Carbon dioxide + proton + Sulfite + Succinate  (cytoplasm)
   Genes: Pseudomonas_fluorescens_UK4__.RAST.CDS.3867 or Pseudomonas_fluorescens_UK4__.RAST.CDS.3765 or Pseudomonas_fluorescens_UK4__.RAST.CDS.3695

5. FMN-dependent monooxygenase taurine (TFMO2)
   Reduced FMN + O2 + Taurine -> Aminoacetaldehyde + FMN + Water + proton + Sulfite  (cytoplasm)
   Genes: Pseudomonas_fluorescens_UK4__.RAST.CDS.5556 or Pseudomonas_fluorescens_UK4__.RAST.CDS.3265 or Pseudomonas_fluorescens_UK4__.RAST.CDS.390

6. AMP,sulfite:thioredoxin-disulfide oxidoreductase(adenosine-5-phosphosulfate-forming) (PAAMOR), EC 1.8.4.10
   Water + Phosphoadenosine phosphosulfate + Reduced thioredoxin -> AMP + 2 proton + hydrogenphosphate + Sulfite + Oxidized thioredoxin  (cytoplasm)
   Genes: Pseudomonas_fluorescens_UK4__.RAST.CDS.1737 and Pseudomonas_fluorescens_UK4__.RAST.CDS.1737

7. Thioredoxin reductase (EC 1.8.1.9) (TRDRr)
   proton + Nicotinamide adenine dinucleotide phosphate - reduced + Oxidized thioredoxin <-> Nicotinamide adenine dinucleotide phosphate + Reduced thioredoxin  (cytoplasm)
   Genes: Pseudomonas_fluorescens_UK4__.RAST.CDS.4583 or Pseudomonas_fluorescens_UK4__.RAST.CDS.5050